Polypeptide chain elongation in Acromyrmex echinatior

Class: Protein biosynthesis. Proteins placed by automatic annotation (unreviewed entries).

Other members. Genes: G5I_01638 (F4W861)
